Organism: Paracoccus tegillarcae. Proteins placed by automatic annotation (unreviewed entries).

Sub-pathway: L-kynurenine from L-tryptophan
Step 1 of 2: tryptophan 2,3-dioxygenase (EC 1.13.11.11). Genes: kynA (CUV01_10695, A0A2K9EQ53)
  L-tryptophan + O2 = N-formyl-L-kynurenine [RHEA:24536]

Pathway: L-tryptophan degradation via kynurenine pathway (amino-acid degradation) in Paracoccus tegillarcae.
